29 > 2 > 5 > 3 > 4
Solanum tuberosum, MapMan bin assignment (Mercator4 v7, UniTato)

Identifier: 29.2.5.3.4
Parent bin: 29 > 2 > 5 > 3

Genes assigned to this bin (1):
- Soltu.DM.08G019720
